Glutathione biosynthesis in Candidatus Methylopumilus turicensis

Class: Sulfur metabolism. Proteins placed by automatic annotation (unreviewed entries).

Sub-pathway: glutathione from L-cysteine and L-glutamate
Step 2 of 2: glutathione synthase (EC 6.3.2.3). Genes: gshB (BN1209_1692, A0A0B7J261)
  gamma-L-glutamyl-L-cysteine + glycine + ATP = glutathione + ADP + phosphate + H(+) [RHEA:13557]
